Basal transcription factors - Mesoterricola sediminis
KEGG pathway msea03022
Organism: Mesoterricola sediminis (Prokaryotes > Bacteria > Acidobacteriota > Mesoterricola)
The steps and any description are KEGG's general ones. This genome's genes are matched to them by orthology.
Class: Genetic Information Processing > Transcription

Genes:
* METESE_00780: DEAD/DEAH box helicase [K10843; EC 5.6.2.4]
* METESE_24330: hypothetical protein [K10844; EC 5.6.2.3]
